Gut microbiome atlas model msp_0915c: Valine, leucine and isoleucine biosynthesis
Organism: unclassified Candidatus Gastranaerophilales (metagenomic species pangenome msp_0915c)
9 reactions.
The model file names no subsystems; reactions are grouped by the subsystem or pathway that their identifiers have in BiGG, VMH, KEGG or MetaCyc, so a group may be only a fragment of its pathway.

- D-Citramalate ⇌ H2O + Citraconate in the cytosol. (R)-2-Methylmalate hydro-lyase (EC 4.2.1.35), no gene assigned.
- H2O + Citraconate ⇌ D-erythro-3-Methylmalate in the cytosol. rxn02751, no gene assigned.
- 2-Isopropylmalate ⇌ H2O + 2-Isopropylmaleate in the cytosol. 2-Isopropylmalate hydro-lyase (EC 4.2.1.33), no gene assigned.
- 3-Isopropylmalate ⇌ H2O + 2-Isopropylmaleate in the cytosol. 3-Isopropylmalate hydro-lyase (EC 4.2.1.33), no gene assigned.
- NADPH + H+ + 2-Oxo-3-hydroxyisovalerate → NADP + 2,3-Dihydroxy-isovalerate in the cytosol. (R)-2,3-Dihydroxy-3-methylbutanoate:NADP+ oxidoreductase (EC 1.1.1.86), no gene assigned.
- Pyruvate + H+ + 2-Oxobutyrate → CO2 + 2-Aceto-2-hydroxybutanoate in the cytosol. 2-aceto-2-hydroxybutanoate synthase (EC 4.1.3.18), no gene assigned.
- 2-Aceto-2-hydroxybutanoate ⇌ (R)-3-Hydroxy-3-methyl-2-oxopentanoate in the cytosol. (S)-2-Aceto-2-hydroxybutanoate:NADP+ oxidoreductase (isomerizing) (EC 1.1.1.86, 5.4.99.3), no gene assigned.
- NADPH + H+ + (R)-3-Hydroxy-3-methyl-2-oxopentanoate → NADP + 2,3-Dihydroxy-3-methylvalerate in the cytosol. (R)-2,3-Dihydroxy-3-methylpentanoate:NADP+ oxidoreductase (EC 1.1.1.86), no gene assigned.
- 2,3-Dihydroxy-3-methylvalerate → H2O + 3MOP in the cytosol. (R)-2,3-Dihydroxy-3-methylpentanoate hydro-lyase (EC 4.2.1.9), no gene assigned.